Pathway: Nucleotide excision repair - Streptococcus thermophilus MN-ZLW-002
KEGG pathway stw03420
Organism: Streptococcus thermophilus MN-ZLW-002 (Prokaryotes > Bacteria > Bacilli > Streptococcus)
Projected from a reference pathway through KEGG orthologs, so not all of it need apply to this organism.
Class: Genetic Information Processing > Replication and repair

Nucleotide excision repair (NER) is a mechanism to recognize and repair bulky DNA damage caused by compounds, environmental carcinogens, and exposure to UV-light. In humans hereditary defects in the NER pathway are linked to at least three diseases: xeroderma pigmentosum (XP), Cockayne syndrome (CS), and trichothiodystrophy (TTD). The repair of damaged DNA involves at least 30 polypeptides within two different sub-pathways of NER known as transcription-coupled repair (TCR-NER) and global genome repair (GGR-NER). TCR refers to the expedited repair of lesions located in the actively transcribed strand of genes by RNA polymerase II (RNAP II). In GGR-NER the first step of damage recognition involves XPC-hHR23B complex together with XPE complex (in prokaryotes, uvrAB complex). The following steps of GGR-NER and TCR-NER are similar.

Genes
* Y1U_C0006: transcription-repair coupling factor [K03723; EC 5.6.2.4]
* Y1U_C1634: excinuclease ABC subunit A [K03701]
* Y1U_C1391: excinuclease ABC subunit B [K03702]
* Y1U_C1219: excinuclease ABC subunit C [K03703]
* Y1U_C0908: ATP-dependent DNA helicase PcrA [K03657; EC 5.6.2.4]
* Y1U_C1648: DNA polymerase I [K02335; EC 2.7.7.7]
* Y1U_C1448: DNA ligase [K01972; EC 6.5.1.2]
